Heme A biosynthesis in Pseudoroseicyclus tamaricis

Class: Porphyrin-containing compound metabolism. Proteins placed by automatic annotation (unreviewed entries).

Sub-pathway: heme A from heme O
Step 1 of 1: heme a synthase (EC 1.17.99.9). Genes: ctaA (GZA08_06545, A0A6B2JRL2)
  Fe(II)-heme o + 2 A + H2O = Fe(II)-heme a + 2 AH2 [RHEA:63388]
